MapMan bin: Protein modification > targeting peptide maturation > endomembrane system > gamma secretase complex > component PEN2
Species: Anthoceros agrestis
Database: MapMan bin assignment (PLAZA 5.0)
Identifier: 18.11.1.5.3
Parent bin: Protein modification > targeting peptide maturation > endomembrane system > gamma secretase complex

Genes assigned to this bin (1):
- AagrBONN_evm.TU.Sc2ySwM_117.2181
